allantoin degradation to glyoxylate II

Organism: Musa balbisiana
Source: MbalbisianaCyc enzyme list, placed on PMN pathways by enzyme name (computationally predicted pathway/genome database)

Reaction steps:
[allantoin degradation to ureidoglycolate II (ammonia producing)]
1. (S)-(+)-allantoin [out] + H+ [out] => (S)-(+)-allantoin [in] + H+ [in] (TRANS-RXN0-444; location: inner membrane (sensu Gram-negative Bacteria))
   no enzyme is linked to this step in the database
2. (S)-(+)-allantoin + H2O => H+ + allantoate (EC 3.5.2.5; ALLANTOINASE-RXN)
   enzyme: allantoinase, encoded by ITC1587_BCHRUN_RANDOM_G34929, ITC1587_BCHRUN_RANDOM_G34932
3. 2 H+ + allantoate + H2O => (S)-ureidoglycine + ammonium + CO2 (EC 3.5.3.9; ALLANTOATE-DEIMINASE-RXN)
   enzyme: allantoate amidohydrolase, encoded by ITC1587_BCHR7_G18873
4. (S)-ureidoglycine + H2O => (S)-ureidoglycolate + ammonium (EC 3.5.3.26; URUR-RXN)
   no enzyme is linked to this step in the database
5. 2 H+ + H2O + (S)-ureidoglycolate => 2 ammonium + CO2 + glyoxylate (EC 3.5.1.116; UREIDOGLYCOLATE-HYDROLASE-RXN)
   enzyme: ureidoglycolate amidohydrolase, encoded by ITC1587_BCHR10_G29713

Genes (4): ITC1587_BCHRUN_RANDOM_G34929, ITC1587_BCHRUN_RANDOM_G34932, ITC1587_BCHR7_G18873, ITC1587_BCHR10_G29713

Identifier: PWY-5692
Pathway class: Allantoin Degradation
Sub-pathways: allantoin degradation to ureidoglycolate II (ammonia producing)
Evidence in the reference record: experimental
References: PMID 10860551

Summary (from the reference record of this pathway):
As part of the allantoin degradation pathway, allantoate can be converted to S-ureidoglycolate in two routes. In one route (EC 3.5.3.4) the nitrogen is liberated as urea and in the other (EC 3.5.3.9) it is liberated as ammonia (the later route is performed in two steps, via the intermediate a (-)-ureidoglycine). In addition, there are two possible routes from S-ureidoglycolate to glyoxylate: In one route (EC 4.3.2.3) nitrogen is liberated as urea, and the other (EC 3.5.3.19) it is liberated as ammonia. There has been an ongoing debate which of these routes is used by the soy bean plant Glycine max. Early reports found that different cultivars were utilizing different routes [PMID 16664492, 16664133, 16665292, 16666035, 10944160]. Specifically, [PMID 16666035] reported that this plant is the first organism in which the whole pathway proceeds without production of urea, and this pathway is described here. It should be noted that a later study questioned this statement, suggesting that the previous investigations may have been misled by side effects of the enzyme inhibitor used. That study proposed that both cultivars are utilizing the same degradation pathway, in which the route from allantoate to S-ureidoglycolate involves the production of ammonia, while the conversion of S-ureidoglycolate to glyoxylate was carried out by EC 4.3.2.3, resulting in production of urea [PMID 15020640] (see allantoin degradation to glyoxylate III).
